# Tryptophan metabolism - Cellulomonas dongxiuzhuiae
KEGG pathway cdon00380
Organism: Cellulomonas dongxiuzhuiae (Prokaryotes > Bacteria > Actinomycetota > Cellulomonas)
Genes are placed on KEGG's reference pathway by orthology. The organism may not use every step.
Only part of this genome's gene assignments is listed here.
Class: Metabolism > Amino acid metabolism

## Reactions
* 3-Hydroxyanthranilate => Cinnavalininate. 2 3-Hydroxyanthranilate + 4 Oxygen <=> Cinnavalininate + 2 Superoxide + 2 Hydrogen peroxide + 2 H+ (R02670, EC 1.11.1.6). Catalysed by catalase: KKR89_07910.
* (Indol-3-yl)acetamide => Indole-3-acetate. (Indol-3-yl)acetamide + H2O <=> Indole-3-acetate + Ammonia (R03096, EC 3.5.1.4). Catalysed by amidase: KKR89_13770, KKR89_14990.
* 2-Oxoadipate => Glutaryl-CoA. 2-Oxoadipate + CoA + NAD+ <=> Glutaryl-CoA + CO2 + NADH + H+ (R01933, EC 1.2.1.-). Catalysed by dihydrolipoyl dehydrogenase: lpdA (KKR89_10645).
* Acetoacetyl-CoA => Acetyl-CoA. 2 Acetyl-CoA <=> CoA + Acetoacetyl-CoA (R00238, EC 2.3.1.9). Catalysed by acetyl-CoA C-acetyltransferase: KKR89_14640.
